# Tyrosine metabolism - Akkermansia massiliensis
KEGG pathway amak00350
Organism: Akkermansia massiliensis (Prokaryotes > Bacteria > Verrucomicrobiota > Akkermansia)
The steps and any description are KEGG's general ones. This genome's genes are matched to them by orthology.
Class: Metabolism > Amino acid metabolism

## Reactions
- L-Tyrosine <=> 3-(4-Hydroxyphenyl)pyruvate. L-Tyrosine + 2-Oxoglutarate <=> 3-(4-Hydroxyphenyl)pyruvate + L-Glutamate (R00734, EC 2.6.1.1, 2.6.1.9). Catalysed by aspartate aminotransferase: J5W79_09290; histidinol-phosphate aminotransferase: J5W79_12570.
- L-Tyrosine <=> Phenol. L-Tyrosine + H2O <=> Phenol + Pyruvate + Ammonia (R00728, EC 4.1.99.2). Catalysed by tyrosine phenol-lyase: J5W79_10920.
- 3,4-Dihydroxyphenylethyleneglycol <=> 3,4-Dihydroxymandelaldehyde. 3,4-Dihydroxyphenylethyleneglycol + NAD+ <=> 3,4-Dihydroxymandelaldehyde + NADH + H+ (R04880, EC 1.1.1.1). Catalysed by alcohol dehydrogenase: J5W79_11365, J5W79_12035.
